Pathway: Phenylalanine metabolism - Dermacoccus abyssi
KEGG pathway day00360
Organism: Dermacoccus abyssi (Prokaryotes > Bacteria > Actinomycetota > Dermacoccus)
Projected from a reference pathway through KEGG orthologs, so not all of it need apply to this organism.
Class: Metabolism > Amino acid metabolism

Reactions:
* trans-Cinnamate => cis-3-(3-Carboxyethenyl)-3,5-cyclohexadiene-1,2-diol. trans-Cinnamate + Oxygen + NADH + H+ <=> cis-3-(3-Carboxyethenyl)-3,5-cyclohexadiene-1,2-diol + NAD+ (R06783, EC 1.14.12.19). Catalysed by 3-phenylpropionate/trans-cinnamate dioxygenase ferredoxin component: FV141_06925.
* 2-(1,2-Epoxy-1,2-dihydrophenyl)acetyl-CoA <=> 2-Oxepin-2(3H)-ylideneacetyl-CoA (R09837, EC 5.3.3.18). Catalysed by 2-(1,2-epoxy-1,2-dihydrophenyl)acetyl-CoA isomerase: FV141_03775.
* 3-Oxo-5,6-dehydrosuberyl-CoA => 5-Carboxy-2-pentenoyl-CoA. 3-Oxo-5,6-dehydrosuberyl-CoA + CoA <=> 5-Carboxy-2-pentenoyl-CoA + Acetyl-CoA (R09839, EC 2.3.1.223). Catalysed by 2-(1,2-epoxy-1,2-dihydrophenyl)acetyl-CoA isomerase: FV141_03775.
* 5-Carboxy-2-pentenoyl-CoA => (3S)-3-Hydroxyadipyl-CoA. 5-Carboxy-2-pentenoyl-CoA + H2O <=> (3S)-3-Hydroxyadipyl-CoA (R06942, EC 4.2.1.17). Catalysed by enoyl-CoA hydratase: FV141_04390.
* (3S)-3-Hydroxyadipyl-CoA => 3-Oxoadipyl-CoA. (3S)-3-Hydroxyadipyl-CoA + NAD+ <=> 3-Oxoadipyl-CoA + NADH + H+ (R06941, EC 1.1.1.157). Catalysed by 3-hydroxybutyryl-CoA dehydrogenase: FV141_04255.
* Phenylpropanoate => cis-3-(Carboxy-ethyl)-3,5-cyclo-hexadiene-1,2-diol. Phenylpropanoate + Oxygen + NADH + H+ <=> cis-3-(Carboxy-ethyl)-3,5-cyclo-hexadiene-1,2-diol + NAD+ (R06782, EC 1.14.12.19). Catalysed by 3-phenylpropionate/trans-cinnamate dioxygenase ferredoxin component: FV141_06925.
* Phenylpyruvate <=> L-Phenylalanine. L-Phenylalanine + 2-Oxoglutarate <=> Phenylpyruvate + L-Glutamate (R00694, EC 2.6.1.9). Catalysed by histidinol-phosphate aminotransferase: FV141_07945, hisC (FV141_01430).
* D-Phenylalanine => Phenylpyruvate. D-Phenylalanine + H2O + Quinone <=> Phenylpyruvate + Ammonia + Hydroquinone (R01374, EC 1.4.5.1). Catalysed by D-amino-acid dehydrogenase: FV141_13620.
* 2-Phenylacetamide => Phenylacetic acid. 2-Phenylacetamide + H2O <=> Phenylacetic acid + Ammonia (R02540, EC 3.5.1.4). Catalysed by amidase: FV141_00475.
